Ether lipid biosynthesis in Mus spicilegus

Class: Glycerolipid metabolism. Proteins placed by automatic annotation (unreviewed entries).

Member: alkylglycerone-phosphate synthase (EC 2.5.1.26). Genes: ENSMSIG00000029306.1 (A0A8C6ICB4)
  a long chain fatty alcohol + a 1-acylglycerone 3-phosphate = a 1-O-alkylglycerone 3-phosphate + a long-chain fatty acid + H(+) [RHEA:36171]
Member: alkylglycerone-phosphate synthase (EC 2.5.1.26). Genes: ENSMSIG00000029306.1 (A0A8C6IFN6)
  a long chain fatty alcohol + a 1-acylglycerone 3-phosphate = a 1-O-alkylglycerone 3-phosphate + a long-chain fatty acid + H(+) [RHEA:36171]
  1-hexadecanoylglycerone 3-phosphate + hexadecan-1-ol = 1-O-hexadecylglycerone 3-phosphate + hexadecanoate + H(+) [RHEA:40659]
  1-hexadecanoylglycerone 3-phosphate + a long-chain fatty acid = a 1-acylglycerone 3-phosphate + hexadecanoate [RHEA:40727]
